One subsystem of EMBL GEMs Denitrovibrio acetiphilus DSM 12809, a genome-scale metabolic model of Denitrovibrio acetiphilus DSM 12809: 10 reactions and 10 genes.
The model file names no subsystems; reactions are grouped by the subsystem or pathway that their identifiers have in BiGG, VMH, KEGG or MetaCyc, so a group may be only a fragment of its pathway.

1. Aspartate kinase, EC 2.7.2.4
   L-Aspartate + ATP <-> 4-Phospho-L-aspartate + ADP  (cytosol)
   Genes: WP_013010708.1

2. Aspartate-semialdehyde dehydrogenase, EC 1.2.1.11
   L-Aspartate 4-semialdehyde + NADP+ + Phosphate <-> 4-Phospho-L-aspartate + H+ + NADPH  (cytosol)
   Genes: WP_013010994.1

3. L-allo-threonine dehydrogenase, EC 1.1.1.381
   L-Allo-threonine + NADP+ <-> L-2-Amino-3-oxobutanoate + H+ + NADPH  (cytosol)

4. Diaminopimelate epimerase, EC 5.1.1.7
   LL-2,6-Diaminoheptanedioate <-> Meso-2,6-Diaminoheptanedioate  (cytosol)
   Genes: WP_013011751.1

5. Diaminopimelate decarboxylase, EC 4.1.1.20
   Meso-2,6-Diaminoheptanedioate + H+ -> CO2 + L-Lysine  (cytosol)
   Genes: WP_013010110.1 or WP_013011750.1

6. Homoserine dehydrogenase (NADPH), EC 1.1.1.3
   L-Homoserine + NADP+ <-> L-Aspartate 4-semialdehyde + H+ + NADPH  (cytosol)
   Genes: WP_013010710.1

7. Dihydrodipicolinate synthase
   L-Aspartate 4-semialdehyde + Pyruvate -> 2,3-Dihydrodipicolinate + H+ + 2 H2O  (cytosol)
   Genes: WP_013011752.1

8. Dihydrodipicolinate reductase (NADPH), EC 1.3.1.26
   2,3-Dihydrodipicolinate + H+ + NADPH -> NADP+ + 2,3,4,5-Tetrahydrodipicolinate  (cytosol)
   Genes: WP_013011753.1

9. Succinyldiaminopimelate transaminase, EC 2.6.1.17
   2-Oxoglutarate + N-Succinyl-LL-2,6-diaminoheptanedioate <-> L-Glutamate + N-Succinyl-2-L-amino-6-oxoheptanedioate  (cytosol)
   Genes: WP_013009358.1

10. Threonine synthase, EC 4.2.3.1
   H2O + O-Phospho-L-homoserine -> Phosphate + L-Threonine  (cytosol)
   Genes: WP_013011717.1

Subsystem: Threonine and Lysine Metabolism